One subsystem of Path2Models BMID000000142260, a genome-scale metabolic model of Candidatus Nitrosopumilus koreensis AR1: 7 reactions and 6 genes.
The model assigns no subsystems; reactions are grouped by the KEGG pathway of their KEGG reaction, so a group may be only a fragment of its pathway. Arrows are two-way because the pipeline did not curate directions.

- 2 H(+) + 3 H2O + 3 NADP(+) + hydrogen selenide <-> 5 H(+) + selenous acid + 3 NADPH in the intracellular. Hydrogen selenide:NADP+ oxidoreductase (EC 1.8.1.2, 1.8.1.9), encoded by trxB [NKOR_03450].
- H(+) + L-alanine zwitterion + an oxidized electron acceptor + hydrogen selenide <-> AH2 + L-selenocysteine zwitterion in the intracellular. L-selenocysteine selenide-lyase (L-alanine-forming) (EC 4.4.1.16), encoded by NKOR_RS02545 [NKOR_02555].
- 2 H(+) + selenic acid + ATP <-> 2 H(+) + diphosphate(3-) + adenosine 5'-phosphoselenate in the intracellular. ATP:selenate adenylyltransferase (EC 2.7.7.4), encoded by sat [NKOR_09835].
- diphosphate(3-) + AMP + Sem-tRNA(Met) <-> L-selenomethionine + ATP + tRNA(Met) in the intracellular. Selenomethionine:tRNAMet ligase (AMP-forming) (EC 6.1.1.10), encoded by metG [NKOR_05455].
- 5 H(+) + L-selenomethionine + tetrahydropteroyltri-L-glutamate(4-) <-> 5 H(+) + selenohomocysteine + 5-methyltetrahydropteroyltri-L-glutamate(4-) in the intracellular. 5-methyltetrahydropteroyltri-L-glutamate:L-selenohomocysteine Se-methyltransferase (EC 2.1.1.13, 2.1.1.14), encoded by NKOR_RS07180 [NKOR_07230] or NKOR_RS07185 [NKOR_07235].
- H2O + Se-methyl-L-selenocysteine zwitterion <-> NH4(+) + pyruvate + methylselenol in the intracellular. Se-methyl-L-selenocysteine methaneselenol-lyase (deaminating; pyruvate-forming) (EC 4.4.1.16), encoded by NKOR_RS02545 [NKOR_02555].
- 2 H2O + 2 NADP(+) + methylselenol <-> 2 H(+) + Methylselenic acid + 2 NADPH in the intracellular. methaneselenol:NADP+ oxidoreductase (EC 1.8.1.9), encoded by trxB [NKOR_03450].

Genes: trxB, metG, NKOR_RS02545, sat, NKOR_RS07180, NKOR_RS07185

Subsystem: Selenocompound metabolism